Pathway: Homologous recombination - Nelumbo nucifera (sacred lotus)
KEGG pathway nnu03440
Organism: Nelumbo nucifera (sacred lotus) (Eukaryotes > Plants > Eudicots > Lotus family)
The steps and any description are KEGG's general ones. This genome's genes are matched to them by orthology.
Class: Genetic Information Processing > Replication and repair

Interactions and regulation (reference wiring, genes placed by orthology)
  Key: -> activation, -| inhibition, => induced expression, =| repressed expression, --- binding, -+- dissociation, ..> indirect effect, -/- lost interaction, ... state change.
  RAD50 --- MRE11
  RAD50 is linked to NBS1 (relation type not given)
  104606809 [BRIP1] --- MEI1/104598819 [TOPBP1]
  104588201 [BABAM] --- 104605560 [BRE]; 104595340 [BRCC3]
  104597269 [BRCA2] --- 104609110 [SHFM1]

Genes
  104601044: single-stranded DNA-binding protein, mitochondrial-like [K03111]
  104603069: single-stranded DNA-binding protein, mitochondrial-like [K03111]
  RECA2 (104592701): DNA repair protein recA homolog 3, mitochondrial [K03553]
  RECA1 (104598345): DNA repair protein recA homolog 1, chloroplastic [K03553]
  POLGAMMA2 (104604842): DNA polymerase I A, chloroplastic/mitochondrial [K02335; EC 2.7.7.7]
  104609933: ATP-dependent DNA helicase homolog RECG, chloroplastic [K03655; EC 5.6.2.4]
  RAD50 (104609450): DNA repair protein RAD50 [K10866; EC 3.6.-.-]
  MRE11 (104612271): double-strand break repair protein MRE11 [K10865]
  NBS1 (104592162): nijmegen breakage syndrome 1 protein [K10867]
  ATM (104587223): serine/threonine-protein kinase ATM [K04728; EC 2.7.11.1]
  BARD1 (104602810): BRCA1-associated RING domain protein 1 [K10683]
  BRCA1 (104610819): protein BREAST CANCER SUSCEPTIBILITY 1 homolog [K10683]
  104606809: Fanconi anemia group J protein [K15362; EC 5.6.2.3]
  104598819: BRCT domain-containing protein At4g02110 [K10728]
  MEI1 (104605836): DNA topoisomerase 2-binding protein 1-A [K10728]
  104588201: uncharacterized LOC104588201 [K20776]
  104605560: BRCA1-A complex subunit BRE [K12173]
  104595340: uncharacterized LOC104595340 [K11864; EC 3.4.19.-]
  104597269: protein BREAST CANCER SUSCEPTIBILITY 2 homolog B-like [K08775]
  104609110: protein DSS1 HOMOLOG ON CHROMOSOME V-like [K10881]
  104596361: replication protein
  104597938: replication protein
  RPA1A (104600598): replication protein
  RPA2 (104600508): replication protein [K10739]
  104588800: replication protein [K10740]
  RAD51 (104600454): DNA repair protein RAD51 homolog [K04482]
  RAD51B (104594734): DNA repair protein RAD51 homolog 2 [K10869]
  RAD51C (104602252): DNA repair protein RAD51 homolog 3 [K10870]
  RAD51D (104594646): DNA repair protein RAD51 homolog 4 [K10871]
  XRCC2 (104596706): DNA repair protein XRCC2 homolog [K10879]
  XRCC3 (104599148): DNA repair protein XRCC3 homolog [K10880]
  RAD54 (104606018): protein CHROMATIN REMODELING 25 [K10875; EC 5.6.2.-]
  104607713: SNF2 domain-containing protein CLASSY 1-like [K10875; EC 5.6.2.-]
  104609843: SNF2 domain-containing protein CLASSY 3-like [K10875; EC 5.6.2.-]
  DRD1 (104610565): protein CHROMATIN REMODELING 35 [K10875; EC 5.6.2.-]
  104606696: DNA polymerase delta catalytic subunit [K02327; EC 2.7.7.7]
  POLD2 (104601594): DNA polymerase delta small subunit [K02328]
  POLD3 (104586550): uncharacterized LOC104586550 [K03504]
  POLD4 (104610328): uncharacterized LOC104610328 [K03505]
  RECQL3 (104600525): ATP-dependent DNA helicase Q-like 3 [K10901; EC 5.6.2.4]
  RECQ4A (104606067): ATP-dependent DNA helicase Q-like 4A [K10901; EC 5.6.2.4]
  104590467: DNA topoisomerase 3-beta [K03165; EC 5.6.2.1]
  TOP3A (104606675): DNA topoisomerase 3-alpha [K03165; EC 5.6.2.1]
  MUS81 (104608879): crossover junction endonuclease MUS81 [K08991; EC 3.1.22.-]
  104599954: crossover junction endonuclease EME1B [K10882; EC 3.1.22.-]
